CTP biosynthesis via de novo pathway in Heyndrickxia sporothermodurans

Class: Pyrimidine metabolism. Proteins placed by automatic annotation (unreviewed entries).

Sub-pathway: UDP from UMP (UMPK route)
Step 1 of 1: UMP kinase (EC 2.7.4.22). Genes: pyrH (B4102_1049, A0A150KNP4)
  UMP + ATP = UDP + ADP [RHEA:24400]

Sub-pathway: CTP from UDP
Step 2 of 2: CTP synthase (glutamine hydrolyzing) (EC 6.3.4.2). Genes: pyrG (B4102_2027, A0A150KMH0)
  UTP + L-glutamine + ATP + H2O = CTP + L-glutamate + ADP + phosphate + 2 H(+) [RHEA:26426]
  UTP + NH4(+) + ATP = CTP + ADP + phosphate + 2 H(+) [RHEA:16597]
  L-glutamine + H2O = L-glutamate + NH4(+) [RHEA:15889]
